Murein Biosynthesis in Paraburkholderia megapolitana LMG 23650
Subsystem of EMBL GEMs Paraburkholderia megapolitana LMG 23650, a genome-scale metabolic model of Paraburkholderia megapolitana LMG 23650. It holds 11 reactions and 11 genes.
The model file names no subsystems; reactions are grouped by the subsystem or pathway that their identifiers have in BiGG, VMH, KEGG or MetaCyc, so a group may be only a fragment of its pathway.

1. Murein D,D-carboxypeptidase (murein5p3p) (periplasm) (MDDCP5pp), EC 3.4.16.4
   H2O + Two linked disacharide pentapeptide and tripeptide murein units (uncrosslinked, middle of chain) => D-Alanine + Two linked disacharide tetrapeptide and tripeptide murein units (uncrosslinked, middle of chain)  (periplasm)
   Genes: WP_091009401.1 or WP_091011142.1

2. Murein polymerizing transglycosylase (MPTG)
   2 Undecaprenyl-diphospho-N-acetylmuramoyl-(N-acetylglucosamine)-L-ala-D-glu-meso-2,6-diaminopimeloyl-D-ala-D-ala [cytosol] => 2 H+ [cytosol] + 2 Undecaprenyl diphosphate [cytosol] + Two linked disacharide pentapeptide murein units (uncrosslinked, middle of chain) [periplasm]
   Genes: WP_091007453.1 or WP_091008683.1 or WP_091011010.1 or WP_091013511.1 or WP_091015494.1 or WP_091019677.1 or (WP_091007453.1 and WP_091011201.1) or (WP_091008683.1 and WP_091011201.1) or (WP_091011201.1 and WP_091013511.1) or (WP_091011201.1 and WP_091019677.1)

3. Murein crosslinking transpeptidase 1A:(A2pm->D-ala) (periplasm) (MCTP1App)
   Two linked disacharide pentapeptide murein units (uncrosslinked, middle of chain) => D-Alanine + Two disacharide linked murein units, pentapeptide crosslinked tetrapeptide (A2pm->D-ala) (middle of chain)  (periplasm)
   Genes: WP_091007453.1 or WP_091010953.1 or WP_091013511.1 or WP_091019392.1 or WP_091019677.1

4. Murein D,D-carboxypeptidase (murein5px4p) (periplasm) (MDDCP1pp), EC 3.4.16.4
   H2O + Two disacharide linked murein units, pentapeptide crosslinked tetrapeptide (A2pm->D-ala) (middle of chain) => D-Alanine + Two disacharide linked murein units, tetrapeptide corsslinked tetrapeptide (A2pm->D-ala) (middle of chain)  (periplasm)
   Genes: WP_091009401.1 or WP_091011142.1

5. Murein crosslinking transpeptidase 1B:(A2pm->A2pm) (periplasm) (MCTP1Bpp)
   Two linked disacharide pentapeptide murein units (uncrosslinked, middle of chain) => D-Alanyl-D-alanine + Two disacharide linked murein units, pentapeptide corsslinked tripeptide (A2pm->A2pm) (middle of chain)  (periplasm)
   Genes: WP_091007453.1 or WP_091013511.1 or WP_091019677.1

6. Murein L,D-carboxypeptidase (murein5px3p) (periplasm) (MLDCP3App), EC 3.4.17.13
   H2O + Two disacharide linked murein units, pentapeptide corsslinked tripeptide (A2pm->A2pm) (middle of chain) => D-Alanyl-D-alanine + Two disacharide linked murein units, tripeptide crosslinked tripeptide (A2pm->A2pm) (middle of chain)  (periplasm)

7. Murein D,D-carboxypeptidase (murein5p5p) (periplasm) (MDDCP3pp), EC 3.4.16.4
   H2O + Two linked disacharide pentapeptide murein units (uncrosslinked, middle of chain) => D-Alanine + Two linked disacharide pentapeptide and tetrapeptide murein units (uncrosslinked, middle of chain)  (periplasm)
   Genes: WP_091009401.1 or WP_091011142.1

8. Murein D,D-carboxypeptidase (murein5p4p) (periplasm) (MDDCP4pp), EC 3.4.16.4
   H2O + Two linked disacharide pentapeptide and tetrapeptide murein units (uncrosslinked, middle of chain) => D-Alanine + Two linked disacharide tetrapeptide murein units (uncrosslinked, middle of chain)  (periplasm)
   Genes: WP_091009401.1 or WP_091011142.1

9. Murein polymerizing transglycosylase 2 (three linked units) (MPTG2)
   Undecaprenyl-diphospho-N-acetylmuramoyl-(N-acetylglucosamine)-L-ala-D-glu-meso-2,6-diaminopimeloyl-D-ala-D-ala [cytosol] + Two linked disacharide pentapeptide murein units (uncrosslinked, middle of chain) [periplasm] => H+ [cytosol] + Undecaprenyl diphosphate [cytosol] + Three linked disacharide pentapeptide murein units (uncrosslinked, middle of chain) [periplasm]
   Genes: WP_091007453.1 or WP_091008683.1 or WP_091011010.1 or WP_091013511.1 or WP_091019677.1 or (WP_091007453.1 and WP_091011201.1) or (WP_091008683.1 and WP_091011201.1) or (WP_091011201.1 and WP_091013511.1) or (WP_091011201.1 and WP_091019677.1)

10. Murein crosslinking transpeptidase 1A:(A2pm->D-ala) (periplasm) (MCTP2App)
   Three linked disacharide pentapeptide murein units (uncrosslinked, middle of chain) => 2 D-Alanine + Three disacharide linked murein units (pentapeptide crosslinked tetrapeptide (A2pm->D-ala) tetrapeptide corsslinked tetrapeptide (A2pm->D-ala)) (middle of chain)  (periplasm)
   Genes: WP_091007453.1 or WP_091010953.1 or WP_091013511.1 or WP_091019392.1 or WP_091019677.1

11. Murein D,D-carboxypeptidase (murein5px4px4p) (periplasm) (MDDCP2pp), EC 3.4.16.4
   H2O + Three disacharide linked murein units (pentapeptide crosslinked tetrapeptide (A2pm->D-ala) tetrapeptide corsslinked tetrapeptide (A2pm->D-ala)) (middle of chain) => D-Alanine + Three disacharide linked murein units (tetrapeptide crosslinked tetrapeptide (A2pm->D-ala) & tetrapeptide corsslinked tetrapeptide (A2pm->D-ala)) (middle of chain)  (periplasm)
   Genes: WP_091009401.1 or WP_091011142.1

Genes: WP_091007453.1, WP_091010953.1, WP_091013511.1, WP_091019392.1, WP_091019677.1, WP_091009401.1, WP_091011142.1, WP_091008683.1, WP_091011010.1, WP_091015494.1, WP_091011201.1